Pathway: Oxidative phosphorylation - Gordonia alkanivorans
KEGG pathway gav00190
Organism: Gordonia alkanivorans (Prokaryotes > Bacteria > Actinomycetota > Gordonia)
The steps and any description are KEGG's general ones. This genome's genes are matched to them by orthology.
Class: Metabolism > Energy metabolism

[Reactions]
Succinate + Quinone => Fumarate + Hydroquinone. Quinone + Succinate <=> Hydroquinone + Fumarate (R02164, EC 1.3.5.1). Catalysed by succinate dehydrogenase flavoprotein subunit: C5O27_17660, C5O27_19075; succinate dehydrogenase iron-sulfur subunit: C5O27_17655, C5O27_19080; succinate dehydrogenase cytochrome b subunit: sdhC (C5O27_19065); succinate dehydrogenase membrane anchor subunit: C5O27_19070.
Ubiquinone + NADH + H+ => Ubiquinol + NAD+. Ubiquinone + NADH + H+ + 4 H+ <=> Ubiquinol + NAD+ + 4 H+ (R11945, EC 7.1.1.2). Catalysed by NADH-quinone oxidoreductase subunit A: C5O27_03135; NADH-quinone oxidoreductase subunit B: C5O27_03140; NADH-quinone oxidoreductase subunit C: C5O27_03145; NADH-quinone oxidoreductase subunit D: C5O27_03150; NADH-quinone oxidoreductase subunit F: C5O27_03155; NADH-quinone oxidoreductase subunit G: C5O27_03160; NADH-quinone oxidoreductase subunit H: C5O27_03165; NADH-quinone oxidoreductase subunit I: C5O27_03170; NADH-quinone oxidoreductase subunit J: C5O27_03175; NADH-quinone oxidoreductase subunit K: C5O27_03180; NADH-quinone oxidoreductase subunit L: C5O27_03185; NADH-quinone oxidoreductase subunit M: C5O27_03190; NADH-quinone oxidoreductase subunit N: C5O27_03195.

[Other genes on the map]
cydB (C5O27_00640): cytochrome d ubiquinol oxidase subunit II [K00426; EC 7.1.1.7]
C5O27_00645: cytochrome ubiquinol oxidase subunit I [K00425; EC 7.1.1.7]
ppk2 (C5O27_01620): polyphosphate kinase 2 [K22468; EC 2.7.4.34]
C5O27_07910: inorganic pyrophosphatase [K01507; EC 3.6.1.1]
ctaD (C5O27_11105): cytochrome c oxidase subunit I [K02274; EC 7.1.1.9]
C5O27_11425: RNA degradosome polyphosphate kinase [K00937; EC 2.7.4.1]
C5O27_12245: cytochrome C oxidase subunit II [K02275; EC 7.1.1.9]
C5O27_12250: cytochrome c oxidase subunit 4 [K27109; EC 7.1.1.9]
C5O27_12260: cytochrome bc complex cytochrome b subunit [K03891; EC 7.1.1.8]
C5O27_12265: menaquinol-cytochrome C reductase [K03890; EC 7.1.1.8]
C5O27_12270: cytochrome C [K03889; EC 7.1.1.8]
C5O27_12275: heme-copper oxidase subunit III [K02276; EC 7.1.1.9]
C5O27_12530: FAD-dependent oxidoreductase [K03885; EC 1.6.5.9]
C5O27_14665: protoheme IX farnesyltransferase [K02257; EC 2.5.1.141]
C5O27_14680: heme A synthase [K02259; EC 1.17.99.9]
C5O27_14985: manganese-dependent inorganic pyrophosphatase [K15986; EC 3.6.1.1]
C5O27_16730: NAD(P)/FAD-dependent oxidoreductase [K03885; EC 1.6.5.9]
ppk2 (C5O27_16875): polyphosphate kinase 2 [K22468; EC 2.7.4.34]
C5O27_18340: F0F1 ATP synthase subunit epsilon [K02114]
atpD (C5O27_18345): F0F1 ATP synthase subunit beta [K02112; EC 7.1.2.2, 7.2.2.1]
C5O27_18350: F0F1 ATP synthase subunit gamma [K02115]
C5O27_18355: F0F1 ATP synthase subunit alpha [K02111; EC 7.1.2.2, 7.2.2.1]
C5O27_18360: F0F1 ATP synthase subunit B/delta [K02109, K02113]
C5O27_18365: F0F1 ATP synthase subunit B [K02109]
atpE (C5O27_18370): ATP synthase F0 subunit C [K02110]
C5O27_18375: F0F1 ATP synthase subunit A [K02108]
C5O27_18835: FAD-dependent oxidoreductase [K03885; EC 1.6.5.9]
ppk2 (C5O27_18935): polyphosphate kinase 2 [K22468; EC 2.7.4.34]
ctaD (C5O27_22415): cytochrome c oxidase subunit I [K02274; EC 7.1.1.9]

[Compounds on the reference map, across all species]
H2O; ATP; NAD+; NADH; Oxygen; ADP; Orthophosphate; Diphosphate; Succinate; H+; Fumarate; Triphosphate

[Modules complete in this genome]
Succinate dehydrogenase, prokaryotes (M00149)
Cytochrome bc1 complex respiratory unit (M00151)
Cytochrome c oxidase, prokaryotes (M00155)
F-type ATPase, prokaryotes and chloroplasts (M00157)
